Glycolysis in Chondromyces apiculatus DSM 436

Class: Carbohydrate degradation. Proteins placed by automatic annotation (unreviewed entries).

Sub-pathway: D-glyceraldehyde 3-phosphate and glycerone phosphate from D-glucose
Step 2 of 4: glucose-6-phosphate isomerase (EC 5.3.1.9). Genes: pgi (CAP_4105, A0A017TIC6)
  alpha-D-glucose 6-phosphate = beta-D-fructose 6-phosphate [RHEA:11816]
Step 3 of 4: diphosphate--fructose-6-phosphate 1-phosphotransferase (EC 2.7.1.90). Genes: CAP_1628 (A0A017SUR4)
  beta-D-fructose 6-phosphate + diphosphate = beta-D-fructose 1,6-bisphosphate + phosphate + H(+) [RHEA:13613]
Step 3 of 4: 6-phosphofructokinase (EC 2.7.1.11). Genes: pfkA (CAP_2503, A0A017THA1)
  beta-D-fructose 6-phosphate + ATP = beta-D-fructose 1,6-bisphosphate + ADP + H(+) [RHEA:16109]

Sub-pathway: D-glyceraldehyde 3-phosphate from glycerone phosphate
Step 1 of 1: triose-phosphate isomerase (EC 5.3.1.1). Genes: tpiA (CAP_5780, A0A017T3Y3)
  D-glyceraldehyde 3-phosphate = dihydroxyacetone phosphate [RHEA:18585]

Sub-pathway: pyruvate from D-glyceraldehyde 3-phosphate
Step 2 of 5: phosphoglycerate kinase (EC 2.7.2.3). Genes: pgk (CAP_5781, A0A017T2Q1)
  (2R)-3-phosphoglycerate + ATP = (2R)-3-phospho-glyceroyl phosphate + ADP [RHEA:14801]
Step 3 of 5: phosphoglycerate mutase (2,3-diphosphoglycerate-dependent) (EC 5.4.2.11); phosphoglycerate mutase (2,3-diphosphoglycerate-independent) (EC 5.4.2.12). Genes: gpmA (CAP_9010, A0A017SWT4), CAP_3737 (A0A017T8I5)
  (2R)-2-phosphoglycerate = (2R)-3-phosphoglycerate [RHEA:15901]
Step 4 of 5: phosphopyruvate hydratase (EC 4.2.1.11). Genes: eno (CAP_4161, A0A017T7X0)
  (2R)-2-phosphoglycerate = phosphoenolpyruvate + H2O [RHEA:10164]
Step 5 of 5: pyruvate kinase (EC 2.7.1.40). Genes: CAP_4324 (A0A017T5W5)
  pyruvate + ATP = phosphoenolpyruvate + ADP + H(+) [RHEA:18157]
